# Glutathione metabolism - Mirounga leonina (Southern elephant seal)
KEGG pathway mlx00480
Organism: Mirounga leonina (Southern elephant seal) (Eukaryotes > Animals > Mammals > Carnivora)
Genes are placed on KEGG's reference pathway by orthology. The organism may not use every step.
Class: Metabolism > Metabolism of other amino acids

Glutathione biosynthesis, glutamate => glutathione (module M00118, complete in this genome)
1. L-Glutamate => gamma-L-Glutamyl-L-cysteine. ATP + L-Glutamate + L-Cysteine <=> ADP + Orthophosphate + gamma-L-Glutamyl-L-cysteine (R00894, EC 6.3.2.2). Catalysed by glutamate---cysteine ligase catalytic subunit: GCLC (118001480); glutamate---cysteine ligase regulatory subunit: GCLM (118019126).
2. gamma-L-Glutamyl-L-cysteine => Glutathione. ATP + gamma-L-Glutamyl-L-cysteine + Glycine <=> ADP + Orthophosphate + Glutathione (R00497, EC 6.3.2.3). Catalysed by glutathione synthase: GSS (118011410).

Further reactions
  gamma-L-Glutamyl-L-cysteine => L-Cysteine + 5-Oxoproline. gamma-L-Glutamyl-L-cysteine <=> 5-Oxoproline + L-Cysteine (R02743, EC 4.3.2.9). Catalysed by gamma-glutamylcyclotransferase: GGCT (118020929).
  5-Oxoproline => L-Glutamate. ATP + 5-Oxoproline + 2 H2O <=> ADP + Orthophosphate + L-Glutamate (R00251, EC 3.5.2.9). Catalysed by 5-oxoprolinase (ATP-hydrolysing): OPLAH (118015293).
  NADPH + Glutathione disulfide => NADP+ + Glutathione. 2 Glutathione + NADP+ <=> Glutathione disulfide + NADPH + H+ (R00115, EC 1.8.1.7). Catalysed by glutathione reductase (NADPH): GSR (118009992).
  Glutathione => Glutathione disulfide. Hydrogen peroxide + 2 Glutathione <=> Glutathione disulfide + 2 H2O (R00274, EC 1.11.1.9). Catalysed by glutathione peroxidase: 117997537, 117997538, GPX2 (118002296), GPX1 (118005154), 118006667, GPX3 (118006800), GPX8 (118016788), GPX7 (118019404).
  Glutathione => Cys-Gly + L-Glutamate. Glutathione + H2O <=> Cys-Gly + L-Glutamate (R00494, EC 3.4.19.13). Catalysed by gamma-glutamyltranspeptidase / glutathione hydrolase: GGT6 (117999925), GGT7 (118011405); gamma-glutamyltranspeptidase / glutathione hydrolase / leukotriene-C4 hydrolase: GGT5 (117999848), GGT1 (117999849).
  Cys-Gly => Glycine + L-Cysteine. Cys-Gly + H2O <=> L-Cysteine + Glycine (R00899, EC 3.4.11.1, 3.4.11.2). Catalysed by aminopeptidase N: ANPEP (118023053); cytosol aminopeptidase: LAP3 (118010677).
  Glutathione + L-Amino acid => (5-L-Glutamyl)-L-amino acid + Cys-Gly. Glutathione + L-Amino acid <=> Cys-Gly + (5-L-Glutamyl)-L-amino acid (R01262, EC 2.3.2.2). Catalysed by gamma-glutamyltranspeptidase / glutathione hydrolase: GGT6, GGT7; gamma-glutamyltranspeptidase / glutathione hydrolase / leukotriene-C4 hydrolase: GGT5, GGT1.
  (5-L-Glutamyl)-L-amino acid <=> 5-Oxoproline + L-Amino acid (R03749, EC 4.3.2.9). Catalysed by gamma-glutamylcyclotransferase: GGCT.
  Glutathione => Glutathione disulfide. Lipid hydroperoxide + 2 Glutathione <=> Lipid + Glutathione disulfide + 2 H2O (R03167, EC 1.11.1.12). Catalysed by phospholipid-hydroperoxide glutathione peroxidase: GPX4 (118005304).
  RX + Glutathione => R-S-Glutathione. RX + Glutathione <=> Halide + R-S-Glutathione (R03522, EC 2.5.1.18). Catalysed by glutathione S-transferase: 117997904, 117999757, 117999839, 117999840, 117999843, 118000608, 118001526, 118001535, 118009589, MGST3 (118014047), 118019026, 118020160, MGST2 (118022303), MGST1 (118025611), GSTO1 (118025932), 118025941; prostaglandin-H2 D-isomerase / glutathione transferase: HPGDS (118010320); glutathione S-transferase kappa 1: GSTK1 (118021195); glutathione S-transferase P: 118008609, GSTP1 (118016136), 118016139; glutathione transferase: LANCL1 (118012084).
  R-S-Glutathione => R-S-Cysteinylglycine + L-Glutamate. R-S-Glutathione + H2O <=> R-S-Cysteinylglycine + L-Glutamate (R03916, EC 2.3.2.2). Catalysed by gamma-glutamyltranspeptidase / glutathione hydrolase: GGT6, GGT7; gamma-glutamyltranspeptidase / glutathione hydrolase / leukotriene-C4 hydrolase: GGT5, GGT1.
  R-S-Cysteinylglycine => S-Substituted L-cysteine + Glycine. R-S-Cysteinylglycine + H2O <=> S-Substituted L-cysteine + Glycine (R04951, EC 3.4.11.1, 3.4.11.2). Catalysed by aminopeptidase N: ANPEP; cytosol aminopeptidase: LAP3.
  S-Substituted L-cysteine + Acetyl-CoA => S-Substituted N-acetyl-L-cysteine. Acetyl-CoA + S-Substituted L-cysteine <=> CoA + S-Substituted N-acetyl-L-cysteine (R04950, EC 2.3.1.80). Catalysed by N-acetyltransferase 8: NAT8 (118007970).
  Glutathione <=> Cys-Gly + 5-Oxoproline (R11861, EC 4.3.2.7). Catalysed by glutathione-specific gamma-glutamylcyclotransferase: CHAC1 (118003218), CHAC2 (118008139).
  Glutathione => Glutathione disulfide. 2 Glutathione + ROOH <=> Glutathione disulfide + H2O + ROH (R12578, EC 1.11.1.27). Catalysed by peroxiredoxin 6: PRDX6 (118014465).
  Spermidine => Spermine. S-Adenosylmethioninamine + Spermidine <=> 5'-Methylthioadenosine + Spermine (R02869, EC 2.5.1.22). Catalysed by spermine synthase: 118005364, SMS (118007648).
  Tryparedoxin => Tryparedoxin disulfide. 2'-Deoxyribonucleoside diphosphate + Tryparedoxin disulfide + H2O <=> Ribonucleoside diphosphate + Tryparedoxin (R08363, EC 1.17.4.1). Catalysed by ribonucleoside-diphosphate reductase subunit M1: RRM1 (118003890); ribonucleoside-diphosphate reductase subunit M2: RRM2 (118007586), RRM2B (118015087), 118015699.
  Trypanothione => Trypanothione disulfide. 2'-Deoxyribonucleoside diphosphate + Trypanothione disulfide + H2O <=> Ribonucleoside diphosphate + Trypanothione (R08364, EC 1.17.4.1). Catalysed by ribonucleoside-diphosphate reductase subunit M1: RRM1; ribonucleoside-diphosphate reductase subunit M2: RRM2, RRM2B, 118015699.
  NADP+ => NADPH. Isocitrate + NADP+ <=> 2-Oxoglutarate + CO2 + NADPH + H+ (R00267, EC 1.1.1.42). Catalysed by isocitrate dehydrogenase: IDH1 (118012094), IDH2 (118023061).
  NADP+ => NADPH. 6-Phospho-D-gluconate + NADP+ <=> D-Ribulose 5-phosphate + CO2 + NADPH + H+ (R01528, EC 1.1.1.44). Catalysed by 6-phosphogluconate dehydrogenase: PGD (118020019).
  NADP+ => NADPH. beta-D-Glucose 6-phosphate + NADP+ <=> D-Glucono-1,5-lactone 6-phosphate + NADPH + H+ (R02736, EC 1.1.1.363, 1.1.1.49). Catalysed by glucose-6-phosphate 1-dehydrogenase: G6PD (118014463).
  L-Ornithine => Putrescine. L-Ornithine <=> Putrescine + CO2 (R00670, EC 4.1.1.17). Catalysed by ornithine decarboxylase: ODC1 (118007589), 118010221, 118010239, 118019617.
  Putrescine => Spermidine. S-Adenosylmethioninamine + Putrescine <=> 5'-Methylthioadenosine + Spermidine (R01920, EC 2.5.1.16). Catalysed by spermidine synthase: SRM (118020012).
  Cadaverine => Aminopropylcadaverine. S-Adenosylmethioninamine + Cadaverine <=> 5'-Methylthioadenosine + Aminopropylcadaverine (R08359, EC 2.5.1.16). Catalysed by spermidine synthase: SRM.

Compounds on the reference map, across all species
NADPH; NADP+; Acetyl-CoA; L-Glutamate; Glycine; Glutathione; Ascorbate; L-Ornithine; L-Cysteine; Glutathione disulfide; Putrescine; L-Amino acid; Spermidine; gamma-L-Glutamyl-L-cysteine; Spermine; RX; Cys-Gly; Cadaverine; 5-Oxoproline; Trypanothione; R-S-Glutathione; Trypanothione disulfide; Bis-gamma-glutamylcystine; (5-L-Glutamyl)-L-amino acid; Dehydroascorbate; S-Substituted L-cysteine; S-Substituted N-acetyl-L-cysteine; R-S-Cysteinylglycine; Glutathionylspermidine; Glutathionylspermine; Bis(glutathionyl)spermine; Bis(glutathionyl)spermine disulfide; Aminopropylcadaverine; Glutathionylaminopropylcadaverine; Homotrypanothione; Homotrypanothione disulfide; Tryparedoxin; Tryparedoxin disulfide

Modules complete in this genome
  Glutathione biosynthesis, glutamate => glutathione (M00118)

Related pathways
  Arginine biosynthesis; Alanine, aspartate and glutamate metabolism; Cysteine and methionine metabolism; Taurine and hypotaurine metabolism
